# Ribosome - Xanthomonas hortorum pv. gardneri
KEGG pathway xga03010
Organism: Xanthomonas hortorum pv. gardneri (Prokaryotes > Bacteria > other Gammaproteobacteria > Xanthomonas)
Projected from a reference pathway through KEGG orthologs, so not all of it need apply to this organism.
Class: Genetic Information Processing > Translation

Genes
* BI317_11680: 30S ribosomal protein S1 [K02945]
* BI317_08335: 30S ribosomal protein S2 [K02967]
* BI317_05685: 30S ribosomal protein S3 [K02982]
* BI317_05770: 30S ribosomal protein S4 [K02986]
* BI317_05740: 30S ribosomal protein S5 [K02988]
* BI317_15140: 30S ribosomal protein S6 [K02990]
* BI317_05635: 30S ribosomal protein S7 [K02992]
* BI317_05725: 30S ribosomal protein S8 [K02994]
* BI317_21265: 30S ribosomal protein S9 [K02996]
* BI317_05650: 30S ribosomal protein S10 [K02946]
* BI317_05765: 30S ribosomal protein S11 [K02948]
* BI317_05630: 30S ribosomal protein S12 [K02950]
* BI317_05760: 30S ribosomal protein S13 [K02952]
* BI317_05720: 30S ribosomal protein S14 [K02954]
* BI317_09235: 30S ribosomal protein S15 [K02956]
* BI317_07535: 30S ribosomal protein S16 [K02959]
* BI317_05700: 30S ribosomal protein S17 [K02961]
* BI317_15135: 30S ribosomal protein S18 [K02963]
* BI317_05675: 30S ribosomal protein S19 [K02965]
* BI317_07280: 30S ribosomal protein S20 [K02968]
* BI317_03145: 30S ribosomal protein S21 [K02970]
* BI317_05605: 50S ribosomal protein L1 [K02863]
* BI317_05670: 50S ribosomal protein L2 [K02886]
* BI317_05655: 50S ribosomal protein L3 [K02906]
* BI317_05660: 50S ribosomal protein L4 [K02926]
* BI317_05715: 50S ribosomal protein L5 [K02931]
* BI317_05730: 50S ribosomal protein L6 [K02933]
* BI317_05615: 50S ribosomal protein L7/L12 [K02935]
* BI317_15130: 50S ribosomal protein L9 [K02939]
* BI317_05610: 50S ribosomal protein L10 [K02864]
* BI317_05600: 50S ribosomal protein L11 [K02867]
* BI317_21270: 50S ribosomal protein L13 [K02871]
* BI317_05705: 50S ribosomal protein L14 [K02874]
* BI317_05750: 50S ribosomal protein L15 [K02876]
* BI317_05690: 50S ribosomal protein L16 [K02878]
* BI317_05780: 50S ribosomal protein L17 [K02879]
* BI317_05735: 50S ribosomal protein L18 [K02881]
* BI317_07550: 50S ribosomal protein L19 [K02884]
* BI317_09500: 50S ribosomal protein L20 [K02887]
* BI317_07265: 50S ribosomal protein L21 [K02888]
* BI317_05680: 50S ribosomal protein L22 [K02890]
* BI317_05665: 50S ribosomal protein L23 [K02892]
* BI317_05710: 50S ribosomal protein L24 [K02895]
* BI317_05550: 50S ribosomal protein L25/general stress protein Ctc [K02897]
* BI317_07270: 50S ribosomal protein L27 [K02899]
* BI317_01975: 50S ribosomal protein L28 [K02902]
* BI317_05695: 50S ribosomal protein L29 [K02904]
* BI317_05745: 50S ribosomal protein L30 [K02907]
* BI317_19040: 50S ribosomal protein L31 [K02909]
* BI317_06545: 50S ribosomal protein L32 [K02911]
* BI317_01980: 50S ribosomal protein L33 [K02913]
* BI317_00275: 50S ribosomal protein L34 [K02914]
* BI317_09495: 50S ribosomal protein L35 [K02916]
* BI317_11670: 50S ribosomal protein L36 [K02919]
* BI317_01325: 16S ribosomal RNA [K01977]
* BI317_01340: 23S ribosomal RNA [K01980]
* rrf (BI317_01345): 5S ribosomal RNA [K01985]
